Organism: Streptomyces griseofuscus. Proteins placed by automatic annotation (unreviewed entries).

Member: N-acetylmuramic acid 6-phosphate etherase (EC 4.2.1.126). Genes: murQ (CQW44_24615, A0A3R8WQV4)
  N-acetyl-D-muramate 6-phosphate + H2O = N-acetyl-D-glucosamine 6-phosphate + (R)-lactate [RHEA:26410]

Pathway: N-acetylmuramate degradation (amino-sugar metabolism) in Streptomyces griseofuscus.
